Organism: Homo sapiens
Modification: phosphorylation
Evidence: text mining, prediction, high-throughput screens or automatic expansion of pathway diagrams; not curated as such by hand; the effect may be indirect

Proteins and sites reported downstream:
1. IRS1: Ser794 [Sparser; PMID 22906703]
2. LIPE: Ser565 [REACH; PMID 21047945]
3. RPS6KB1: Ser447 [REACH; PMID 15385434]

Upstream protein: APLN
Protein name: Apelin